# Viral life cycle - HIV-1 - Aquila chrysaetos chrysaetos (golden eagle)
KEGG pathway achc03250
Organism: Aquila chrysaetos chrysaetos (golden eagle) (Eukaryotes > Animals > Birds > Accipitriformes)
Derived from the reference map by orthology, which does not show that the pathway is active here.
Class: Genetic Information Processing > Information processing in viruses

[Interactions and regulation (reference wiring, genes placed by orthology)]
- HGS binds TSG101.
- PPIA binds TNPO3.
- TNPO3 binds CPSF6/CPSF7.
- CPSF6/CPSF7 binds TNPO3.
- TNPO3 binds PPIA.
- RAN binds XPO1.
- AFF4 binds CDK9, CCNT2/CCNT1, ELL2/ELL/ELL3 and MLLT3/MLLT1.
- CDK9 phosphorylates NELFA group (NELFA, NELFB, NELFCD, NELFE) and SUPT4H1/SUPT5H.

[Genes]
- 115339707: C-C chemokine receptor type 2-like [K04180]
- 115339708: C-C chemokine receptor type 5-like isoform X2 [K04180]
- CXCR4 (115342992): C-X-C chemokine receptor type 4 [K04189]
- CD4 (115344140): T-cell surface glycoprotein CD4 [K06454]
- MAP1B (115337314): microtubule-associated protein 1B [K10429]
- MAP1A (115341459): microtubule-associated protein 1A isoform X1 [K10429]
- MAP1S (115348842): microtubule-associated protein 1S [K10429]
- 121232941: microtubule-associated protein 1B-like [K10429]
- 115344236: fasciculation and elongation protein zeta-1-like [K25663]
- 115344858: fasciculation and elongation protein zeta-1-like [K25663]
- BICD1 (115352577): protein bicaudal D homolog 1 isoform X4 [K18739]
- BICD2 (115353709): protein bicaudal D homolog 2 isoform X1 [K18739]
- SAMHD1 (115339527): deoxynucleoside triphosphate triphosphohydrolase SAMHD1 isoform X1 [K22544; EC 3.1.5.-]
- PSIP1 (115336406): PC4 and SFRS1-interacting protein isoform X1 [K25057]
- 121232951: lens epithelium-derived growth factor-like isoform X1 [K25057]
- PIN1 (115348407): peptidyl-prolyl cis-trans isomerase NIMA-interacting 1 [K09578; EC 5.2.1.8]
- SMARCB1 (115345602): SWI/SNF-related matrix-associated actin-dependent regulator of chromatin subfamily B member 1 [K11648]
- PPIA (115350339): peptidyl-prolyl cis-trans isomerase A [K03767; EC 5.2.1.8]
- CPSF6 (115336122): cleavage and polyadenylation specificity factor subunit 6 isoform X1 [K14398]
- CPSF7 (115351575): LOW QUALITY PROTEIN: cleavage and polyadenylation specificity factor subunit 7 [K14398]
- TNPO3 (115341523): transportin-3 isoform X1 [K15436]
- 115343871: interferon-induced GTP-binding protein Mx-like isoform X1 [K14754]
- 115334574: E3 SUMO-protein ligase RanBP2-like isoform X1 [K12172; EC 2.3.2.-]
- NUP153 (115352909): nuclear pore complex protein Nup153 isoform X1 [K14296]
- CREBBP (115335526): CREB-binding protein isoform X3 [K04498; EC 2.3.1.48]
- EP300 (115352350): histone acetyltransferase p300 isoform X1 [K04498; EC 2.3.1.48]
- KAT2B (115339049): histone acetyltransferase KAT2B [K06062; EC 2.3.1.48]
- KAT2A (115344276): histone acetyltransferase KAT2A [K06062; EC 2.3.1.48]
- MDFIC (115341500): myoD family inhibitor domain-containing protein [K27688]
- CDK9 (115335281): cyclin-dependent kinase 9 [K02211; EC 2.7.11.22, 2.7.11.23]
- CCNT2 (115342610): cyclin-T2 isoform X1 [K15188]
- CCNT1 (115351036): cyclin-T1 [K15188]
- AFF4 (115334158): AF4/FMR2 family member 4 isoform X1 [K15185]
- ELL2 (115336842): RNA polymerase II elongation factor ELL2 isoform X1 [K15183]
- ELL (115349582): RNA polymerase II elongation factor ELL isoform X1 [K15183]
- ELL3 (121233305): LOW QUALITY PROTEIN: RNA polymerase II elongation factor ELL3 [K15183]
- MLLT3 (115337311): protein AF-9 isoform X1 [K15187]
- MLLT1 (115349287): protein ENL isoform X1 [K15187]
- NELFA (115342782): negative elongation factor A [K15179]
- NELFB (115334924): negative elongation factor B isoform X1 [K15180]
- NELFCD (115338809): negative elongation factor C/D isoform X1 [K15181]
- NELFE (115338418): LOW QUALITY PROTEIN: negative elongation factor E [K15182]
- SUPT4H1 (115347568): transcription elongation factor SPT4 [K15171]
- SUPT5H (115338553): transcription elongation factor SPT5 isoform X1 [K15172]
- XPO1 (115344702): exportin-1 isoform X1 [K14290]
- RAN (115345463): GTP-binding nuclear protein Ran [K07936]
- FURIN (115341756): furin [K01349; EC 3.4.21.75]
- SERINC3 (115339117): serine incorporator 3 [K25661]
- SERINC5 (115336756): serine incorporator 5 isoform X1 [K25655]
- HGS (115342027): LOW QUALITY PROTEIN: hepatocyte growth factor-regulated tyrosine kinase substrate [K12182]
- TSG101 (115351484): tumor susceptibility gene 101 protein [K12183]
- CHMP6 (115341036): charged multivesicular body protein 6 [K12195]
- CHMP4B (115338755): charged multivesicular body protein 4b [K12194]
- PDCD6IP (115339256): programmed cell death 6-interacting protein isoform X1 [K12200]
- VPS4A (115346504): vacuolar protein sorting-associated protein 4A [K12196]
- VPS4B (115353001): LOW QUALITY PROTEIN: vacuolar protein sorting-associated protein 4B [K12196]
